Lipid IV(A) biosynthesis in Mucilaginibacter limnophilus

Class: Glycolipid biosynthesis. Proteins placed by automatic annotation (unreviewed entries).

Sub-pathway: lipid IV(A) from (3R)-3-hydroxytetradecanoyl-[acyl-carrier-protein] and UDP-N-acetyl-alpha-D-glucosamine
Step 2 of 6: UDP-3-O-acyl-N-acetylglucosamine deacetylase (EC 3.5.1.108). Genes: lpxC (EOD41_05930, A0A437MV42)
  a UDP-3-O-[(3R)-3-hydroxyacyl]-N-acetyl-alpha-D-glucosamine + H2O = a UDP-3-O-[(3R)-3-hydroxyacyl]-alpha-D-glucosamine + acetate [RHEA:67816]
Step 6 of 6: tetraacyldisaccharide 4'-kinase (EC 2.7.1.130). Genes: lpxK (EOD41_08420, A0A3S2Y4Q0)
  a lipid A disaccharide + ATP = a lipid IVA + ADP + H(+) [RHEA:67840]
